A KEGG organism pathway
Organism: Corynebacterium pelargi (Prokaryotes > Bacteria > Actinomycetota > Corynebacterium)
Genes are placed on KEGG's reference pathway by orthology. The organism may not use every step.

Genes:
- CPELA_07560: 5-formyltetrahydrofolate cyclo-ligase family protein [K01934; EC 6.3.3.2]
- folA (CPELA_07755): Dihydrofolate reductase [K00287; EC 1.5.1.3]
- glyA1 (CPELA_07220): Serine hydroxymethyltransferase 1 [K00600; EC 2.1.2.1]
- thyA (CPELA_07750): Thymidylate synthase [K00560; EC 2.1.1.45]
- metH (CPELA_05520): Methionine synthase [K00548; EC 2.1.1.13]

The pathway described above: Folate transport and metabolism - Corynebacterium pelargi
KEGG pathway cpeg04981
Class: Organismal Systems > Digestive system
